Pathway: beta-Alanine metabolism - Rhodothermaceae bacterium RA
KEGG pathway rbar00410
Organism: Rhodothermaceae bacterium RA (Prokaryotes > Bacteria > Rhodothermota > unclassified Rhodothermaceae)
Genes are placed on KEGG's reference pathway by orthology. The organism may not use every step.
Class: Metabolism > Metabolism of other amino acids

[Reactions]
  beta-Alanine <=> 3-Oxopropanoate. beta-Alanine + 2-Oxoglutarate <=> 3-Oxopropanoate + L-Glutamate (R00908, EC 2.6.1.55). Catalysed by taurine---2-oxoglutarate transaminase: AWN76_014510.
  beta-Alanine => Pantothenate. ATP + (R)-Pantoate + beta-Alanine <=> AMP + Diphosphate + Pantothenate (R02473, EC 6.3.2.1). Catalysed by pantoate--beta-alanine ligase: AWN76_003855.
  L-Aspartate => beta-Alanine. L-Aspartate <=> beta-Alanine + CO2 (R00489, EC 4.1.1.11). Catalysed by aspartate 1-decarboxylase: AWN76_003850.
  3-Ureidopropionate <=> beta-Alanine. 3-Ureidopropionate + H2O <=> beta-Alanine + CO2 + Ammonia (R00905, EC 3.5.1.6). Catalysed by beta-ureidopropionase: AWN76_007595; beta-ureidopropionase / N-carbamoyl-L-amino-acid hydrolase: AWN76_014740.
  3-Aminopropanal => beta-Alanine. 3-Aminopropanal + NAD+ + H2O <=> beta-Alanine + NADH + H+ (R00904, EC 1.2.1.3). Catalysed by aldehyde dehydrogenase (NAD+): AWN76_009860, AWN76_016000.
  4-Aminobutyraldehyde => 4-Aminobutanoate. 4-Aminobutyraldehyde + NAD+ + H2O <=> 4-Aminobutanoate + NADH + H+ (R02549, EC 1.2.1.3). Catalysed by aldehyde dehydrogenase (NAD+): AWN76_009860, AWN76_016000.

[Compounds on the reference map, across all species]
Acetyl-CoA; L-Aspartate; Malonyl-CoA; beta-Alanine; Propanoyl-CoA; Uracil; L-Histidine; 3-Oxopropanoate; Spermidine; 4-Aminobutanoate; Malonate; Carnosine; 5,6-Dihydrouracil; 4-Aminobutyraldehyde; Spermine; Propynoate; Pantothenate; Propenoyl-CoA; 1,3-Diaminopropane; 3-Hydroxypropanoate; N-Acetyl-beta-alanine; beta-Alanyl-N(pi)-methyl-L-histidine; beta-Alanyl-CoA; 3-Ureidopropionate; D-4'-Phosphopantothenate; Quinolinate; beta-Alanyl-L-arginine; beta-Alanyl-L-lysine; 3-Aminopropanal; 3-Hydroxypropionyl-CoA; beta-Nitropropanoate; 3-Aminopropiononitrile

[Related pathways]
  Fatty acid biosynthesis; Pyrimidine metabolism; Alanine, aspartate and glutamate metabolism; Arginine and proline metabolism; Cyanoamino acid metabolism; Propanoate metabolism; Pantothenate and CoA biosynthesis
